Tetrahydrofolate biosynthesis in Cohnella xylanilytica

Class: Cofactor biosynthesis. Proteins placed by automatic annotation (unreviewed entries).

Sub-pathway: 2-amino-4-hydroxy-6-hydroxymethyl-7,8-dihydropteridine diphosphate from 7,8-dihydroneopterin triphosphate
Step 3 of 4: dihydroneopterin aldolase (EC 4.1.2.25). Genes: folB (H7B90_30125, A0A841U9I9)
  7,8-dihydroneopterin = 6-hydroxymethyl-7,8-dihydropterin + glycolaldehyde [RHEA:10540]
Step 4 of 4: 2-amino-4-hydroxy-6-hydroxymethyldihydropteridine diphosphokinase (EC 2.7.6.3). Genes: folK (H7B90_30120, A0A841U4N0)
  6-hydroxymethyl-7,8-dihydropterin + ATP = (7,8-dihydropterin-6-yl)methyl diphosphate + AMP + H(+) [RHEA:11412]

Sub-pathway: 7,8-dihydrofolate from 2-amino-4-hydroxy-6-hydroxymethyl-7,8-dihydropteridine diphosphate and 4-aminobenzoate
Step 1 of 2: dihydropteroate synthase (EC 2.5.1.15). Genes: folP (H7B90_30130, A0A841U715)
  (7,8-dihydropterin-6-yl)methyl diphosphate + 4-aminobenzoate = 7,8-dihydropteroate + diphosphate [RHEA:19949]

Sub-pathway: 5,6,7,8-tetrahydrofolate from 7,8-dihydrofolate
Step 1 of 1: dihydrofolate reductase (EC 1.5.1.3). Genes: H7B90_31765 (A0A841UCS5)
  (6S)-5,6,7,8-tetrahydrofolate + NADP(+) = 7,8-dihydrofolate + NADPH + H(+) [RHEA:15009]
